Organism: Homo sapiens
Evidence: text mining, prediction, high-throughput screens or automatic expansion of pathway diagrams; not curated as such by hand

Text-mined or predicted regulation:
1. Transcription factors without a cited paper, each regulates transcription of [this gene product]: CEBPA, CTCF, E2F1, HNF4A [PAZAR, DoRothEA confidence D]; ETS1 [HOCOMOCO, JASPAR, PAZAR, DoRothEA confidence C]; STAT1 [ARACNe-GTEx, PAZAR, DoRothEA confidence D]

Target: UBLCP1
Identifier: Q8WVY7
Protein name: Ubiquitin-like domain-containing CTD phosphatase 1